Hydrogen sulfide biosynthesis in Fuscovulum blasticum DSM 2131

Class: Sulfur metabolism. Proteins placed by automatic annotation (unreviewed entries).

Sub-pathway: sulfite from sulfate
Step 1 of 3: sulfate adenylyltransferase (EC 2.7.7.4); adenylyl-sulfate kinase (EC 2.7.1.25). Genes: cysC (C5F44_13010, A0A2T4J7E2)
  sulfate + ATP + H(+) = adenosine 5'-phosphosulfate + diphosphate [RHEA:18133]
  adenosine 5'-phosphosulfate + ATP = 3'-phosphoadenylyl sulfate + ADP + H(+) [RHEA:24152]
